Hexose metabolism in Bacteroides reticulotermitis

Class: Carbohydrate metabolism. Proteins placed by automatic annotation (unreviewed entries).

Member: aldose 1-epimerase (EC 5.1.3.3). Genes: GGR06_000809 (A0A840D095), GGR06_000840 (A0A840D2X4), GGR06_002989 (A0A840D419), GGR06_001963 (A0A840D6Y0)
  alpha-D-glucose = beta-D-glucose [RHEA:10264]
